Pathway: Oxidative phosphorylation - Francisella frigiditurris
KEGG pathway frc00190
Organism: Francisella frigiditurris (Prokaryotes > Bacteria > other Gammaproteobacteria > Francisella)
Derived from the reference map by orthology, which does not show that the pathway is active here.
Class: Metabolism > Energy metabolism

Reactions
Succinate + Quinone => Fumarate + Hydroquinone. Quinone + Succinate <=> Hydroquinone + Fumarate (R02164, EC 1.3.5.1). Catalysed by succinate dehydrogenase flavoprotein subunit: sdhA (KX01_366); succinate dehydrogenase iron-sulfur subunit: KX01_365; succinate dehydrogenase cytochrome b subunit: sdhC (KX01_368); succinate dehydrogenase membrane anchor subunit: sdhD (KX01_367).
Ubiquinone + NADH + H+ => Ubiquinol + NAD+. Ubiquinone + NADH + H+ + 4 H+ <=> Ubiquinol + NAD+ + 4 H+ (R11945, EC 7.1.1.2). Catalysed by NADH-quinone oxidoreductase subunit A: KX01_568; NADH-quinone oxidoreductase subunit B: KX01_569; NADH-quinone oxidoreductase subunit C: nuoC (KX01_570); NADH-quinone oxidoreductase subunit D: nuoD (KX01_571); NADH-quinone oxidoreductase subunit E: nuoE (KX01_572); NADH-quinone oxidoreductase subunit F: nuoF (KX01_573); NADH-quinone oxidoreductase subunit G: nuoG (KX01_574); NADH-quinone oxidoreductase subunit H: KX01_575; NADH-quinone oxidoreductase subunit I: KX01_576; NADH-quinone oxidoreductase subunit J: KX01_577; NADH-quinone oxidoreductase subunit K: KX01_578; NADH-quinone oxidoreductase subunit L: KX01_579; NADH-quinone oxidoreductase subunit M: KX01_580; NADH-quinone oxidoreductase subunit N: KX01_581.

Other genes on the map
KX01_18: pyridine nucleotide-disulfide oxidoreductase family protein [K03885; EC 1.6.5.9]
cyoE (KX01_694): protoheme IX farnesyltransferase [K02257; EC 2.5.1.141]
cyoD (KX01_693): cytochrome o ubiquinol oxidase subunit IV [K02300]
cyoC (KX01_692): cytochrome o ubiquinol oxidase, subunit III [K02299]
cyoB (KX01_691): cytochrome o ubiquinol oxidase, subunit I [K02298; EC 7.1.1.3]
cyoA (KX01_690): ubiquinol oxidase, subunit II [K02297; EC 7.1.1.3]
cydA (KX01_496): cytochrome d ubiquinol oxidase subunit 1 [K00425; EC 7.1.1.7]
cydB (KX01_495): cytochrome d ubiquinol oxidase, subunit II [K00426; EC 7.1.1.7]
atpA (KX01_600): ATP synthase F1, alpha subunit [K02111; EC 7.1.2.2, 7.2.2.1]
atpD (KX01_602): ATP synthase F1, beta subunit [K02112; EC 7.1.2.2, 7.2.2.1]
atpG (KX01_601): ATP synthase F1, gamma subunit [K02115]
atpH (KX01_599): ATP synthase F1, delta subunit [K02113]
atpC (KX01_603): ATP synthase F1, epsilon subunit [K02114]
atpB (KX01_596): ATP synthase F0, A subunit [K02108]
atpF (KX01_598): ATP synthase F0, B subunit [K02109]
atpE (KX01_597): ATP synthase F0, C subunit [K02110]
ppa (KX01_1522): inorganic pyrophosphatase [K01507; EC 3.6.1.1]
ppk2 (KX01_792): polyphosphate kinase 2 [K22468; EC 2.7.4.34]

Modules complete in this genome
NADH:quinone oxidoreductase, prokaryotes (M00144)
Succinate dehydrogenase, prokaryotes (M00149)
Cytochrome o ubiquinol oxidase (M00417)
F-type ATPase, prokaryotes and chloroplasts (M00157)
